Organism: Rattus norvegicus (translated from human by orthology)
Evidence: text mining, prediction, high-throughput screens or automatic expansion of pathway diagrams; not curated as such by hand

Text-mined or predicted regulation:
- E2f4 regulates transcription of [this gene product] [ENCODE-proximal, HTRIdb, PAZAR, DoRothEA confidence D; PMID 17531812]
- Transcription factors without a cited paper, each regulates transcription of [this gene product]: A0A8I5ZMQ8, Egr1, Esr1, Ets1, Foxa1, Gata2, Gata3, Hnf4a, Tal1 [PAZAR, DoRothEA confidence D]; E2f5 [ReMap, DoRothEA confidence D]; Fos [ENCODE-proximal, PAZAR, DoRothEA confidence D]; Nfya, Nfyb [ENCODE-proximal]

Target: Spc25
Identifier: Q5M856
Protein name: Kinetochore protein Spc25